Carbon fixation in photosynthetic organisms in unclassified Muribaculaceae (metagenomic species pangenome msp_0684)
Subsystem of Gut microbiome atlas model msp_0684, a genome-scale metabolic model of unclassified Muribaculaceae (metagenomic species pangenome msp_0684). It holds 3 reactions.
The model file names no subsystems; reactions are grouped by the subsystem or pathway that their identifiers have in BiGG, VMH, KEGG or MetaCyc, so a group may be only a fragment of its pathway.

1. D-Fructose 6-phosphate:D-glyceraldehyde-3-phosphate glycolaldehyde, EC 2.2.1.1
   D-fructose-6-phosphate + Glyceraldehyde3-phosphate <=> D-Xylulose5-phosphate + D-Erythrose4-phosphate  (cytosol)

2. Sedoheptulose 1,7-bisphosphate D-glyceraldehyde-3-phosphate-lyase, EC 4.1.2.13
   Sedoheptulose 1,7-bisphosphate <=> Glycerone-phosphate + D-Erythrose4-phosphate  (cytosol)

3. ATP:D-ribulose-5-phosphate 1-phosphotransferase, EC 2.7.1.19
   ATP + D-Ribulose5-phosphate => ADP + D-Ribulose 1,5-bisphosphate  (cytosol)